Organism: Curtobacterium flaccumfaciens. Proteins placed by automatic annotation (unreviewed entries).

Member: phosphatidylglycerol--prolipoprotein diacylglyceryl transferase (EC 2.5.1.145). Genes: lgt (EDF64_104139, A0A4R6DIX7)
  L-cysteinyl-[prolipoprotein] + a 1,2-diacyl-sn-glycero-3-phospho-(1'-sn-glycerol) = an S-1,2-diacyl-sn-glyceryl-L-cysteinyl-[prolipoprotein] + sn-glycerol 1-phosphate + H(+) [RHEA:56712]

Pathway: lipoprotein biosynthesis (diacylglyceryl transfer) (protein modification) in Curtobacterium flaccumfaciens.
